Organism: Setaria italica
Source: MapMan bin assignment (PLAZA 5.0)

Genes assigned to this bin (3):
- Seita.3G163900
- Seita.3G367900
- Seita.9G022200

MapMan bin: DNA damage response > base excision repair (BER) > flap structure-specific endonuclease (FEN1)
Identifier: 14.5.8
Parent bin: DNA damage response > base excision repair (BER)
